Riboflavin biosynthesis in Christiangramia echinicola

Class: Cofactor biosynthesis. Proteins placed by automatic annotation (unreviewed entries).

Sub-pathway: 2-hydroxy-3-oxobutyl phosphate from D-ribulose 5-phosphate
Step 1 of 1: 3,4-dihydroxy-2-butanone-4-phosphate synthase (EC 4.1.99.12). Genes: ribB (SAMN04488552_2436, A0A1H1QA84)
  D-ribulose 5-phosphate = (2S)-2-hydroxy-3-oxobutyl phosphate + formate + H(+) [RHEA:18457]

Sub-pathway: 5-amino-6-(D-ribitylamino)uracil from GTP
Step 2 of 4: diaminohydroxyphosphoribosylaminopyrimidine deaminase (EC 3.5.4.26); 5-amino-6-(5-phosphoribosylamino)uracil reductase (EC 1.1.1.193). Genes: SAMN04488552_0465 (A0A1H1L113)
  2,5-diamino-6-hydroxy-4-(5-phosphoribosylamino)-pyrimidine + H2O + H(+) = 5-amino-6-(5-phospho-D-ribosylamino)uracil + NH4(+) [RHEA:21868]
  5-amino-6-(5-phospho-D-ribitylamino)uracil + NADP(+) = 5-amino-6-(5-phospho-D-ribosylamino)uracil + NADPH + H(+) [RHEA:17845]

Sub-pathway: riboflavin from 2-hydroxy-3-oxobutyl phosphate and 5-amino-6-(D-ribitylamino)uracil
Step 1 of 2: 6,7-dimethyl-8-ribityllumazine synthase (EC 2.5.1.78). Genes: ribH (SAMN04488552_0338, A0A1H1KX48)
  (2S)-2-hydroxy-3-oxobutyl phosphate + 5-amino-6-(D-ribitylamino)uracil = 6,7-dimethyl-8-(1-D-ribityl)lumazine + phosphate + 2 H2O + H(+) [RHEA:26152]
